L-lysine degradation via saccharopine pathway in Acinetobacter indicus CIP 110367

Class: Amino-acid degradation. Proteins placed by automatic annotation (unreviewed entries).

Sub-pathway: glutaryl-CoA from L-lysine
Step 6 of 6: dihydrolipoyllysine-residue succinyltransferase (EC 2.3.1.61). Genes: P253_00210 (V2UGL0)
  N(6)-[(R)-dihydrolipoyl]-L-lysyl-[protein] + succinyl-CoA = N(6)-[(R)-S(8)-succinyldihydrolipoyl]-L-lysyl-[protein] + CoA [RHEA:15213]
